Organism: Terrapene triunguis. Proteins placed by automatic annotation (unreviewed entries).

Member: tRNA (guanine(46)-N(7))-methyltransferase (EC 2.1.1.33). Genes: METTL1 (A0A674IDG7)
  guanosine(46) in tRNA + S-adenosyl-L-methionine = N(7)-methylguanosine(46) in tRNA + S-adenosyl-L-homocysteine [RHEA:42708]
Other members. Genes: LOC113406410 (A0A674JI23), LOC112111327 (A0A674K5G4)

Pathway: N(7)-methylguanine-tRNA biosynthesis (trna modification) in Terrapene triunguis.
